Pathway: Starch and sucrose metabolism - Mycobacterium shottsii
KEGG pathway msho00500
Organism: Mycobacterium shottsii (Prokaryotes > Bacteria > Actinomycetota > Mycobacterium)
Projected from a reference pathway through KEGG orthologs, so not all of it need apply to this organism.
Class: Metabolism > Carbohydrate metabolism

[Glycogen biosynthesis, glucose-1P => glycogen/starch (module M00854, complete in this genome)]
1) D-Glucose 1-phosphate => UDP-glucose. UTP + D-Glucose 1-phosphate <=> Diphosphate + UDP-glucose (R00289, EC 2.7.7.9). Catalysed by UTP--glucose-1-phosphate uridylyltransferase: galU (MSHO_03270).
2) UDP-glucose => Amylose. UDP-glucose + Amylose <=> UDP + Amylose (R00292, EC 2.4.1.11). Catalysed by glycogen synthase: MSHO_55690.
3) From the substrate of step 1: D-Glucose 1-phosphate => ADP-glucose. ATP + D-Glucose 1-phosphate <=> Diphosphate + ADP-glucose (R00948, EC 2.7.7.27). Catalysed by glucose-1-phosphate adenylyltransferase: glgC (MSHO_15490).
4) ADP-glucose => Amylose. Reaction R02421. No gene is listed for this step.
5) Amylose <=> Starch (R02110, EC 2.4.1.18). Catalysed by 1,4-alpha-glucan branching enzyme: glgB (MSHO_00590); 1,4-alpha-glucan branching enzyme: MSHO_55680.

[Trehalose biosynthesis, D-glucose-1P => trehalose (module M00565, partly present)]
1) D-Glucose 1-phosphate => ADP-glucose. Reaction R00948 (glgC), as in step 3 of module M00854.
2) ADP-glucose => Amylose. Reaction R02421. No gene is listed for this step.
3) Amylose => Starch. Reaction R02110 (glgB, MSHO_55680), as in step 5 of module M00854.
4) Starch => Maltodextrin. Starch + n H2O <=> (n+1) Maltodextrin (R11261, EC 3.2.1.68). Catalysed by isoamylase: glgX_1 (MSHO_36000), glgX_2 (MSHO_49360).
5) Maltodextrin <=> 1-alpha-D-[(1->4)-alpha-D-Glucosyl](n-1)-alpha-D-glucopyranoside (R01824, EC 5.4.99.15). Catalysed by (1->4)-alpha-D-glucan 1-alpha-D-glucosylmutase: treY (MSHO_35990).
6) 1-alpha-D-[(1->4)-alpha-D-Glucosyl](n-1)-alpha-D-glucopyranoside => alpha,alpha-Trehalose. 1-alpha-D-[(1->4)-alpha-D-Glucosyl](n-1)-alpha-D-glucopyranoside + H2O <=> alpha,alpha-Trehalose + Maltodextrin (R11256, EC 3.2.1.141). Catalysed by maltooligosyltrehalose trehalohydrolase: treZ (MSHO_35980).

[Glycogen degradation, glycogen => glucose-6P (module M00855, partly present)]
1) Starch => D-Glucose 1-phosphate. Starch + Orthophosphate <=> Amylose + D-Glucose 1-phosphate (R02111, EC 2.4.1.1). Catalysed by glycogen phosphorylase: glgP (MSHO_00570), MSHO_38440; 4-alpha-glucanotransferase: malQ (MSHO_39810).
2) D-Glucose 1-phosphate <=> D-Glucose 6-phosphate (R08639, EC 5.4.2.2). Catalysed by phosphoglucomutase: pgmA (MSHO_56270).

[Further reactions]
D-Glucose => D-Glucose 6-phosphate. ATP + D-Glucose <=> ADP + D-Glucose 6-phosphate (R00299, EC 2.7.1.2). Catalysed by glucokinase: MSHO_27670.
alpha,alpha-Trehalose => D-Glucose. alpha,alpha-Trehalose + H2O <=> 2 D-Glucose (R00010, EC 3.2.1.28). Catalysed by alpha,alpha-trehalase: MSHO_32210.
D-Glucose 6-phosphate <=> D-Fructose 6-phosphate (R00771, EC 5.3.1.9). Catalysed by glucose-6-phosphate isomerase: pgi (MSHO_20430).
UDP-glucose + D-Glucose 6-phosphate => alpha,alpha'-Trehalose 6-phosphate. UDP-glucose + alpha-D-Glucose 6-phosphate <=> UDP + alpha,alpha'-Trehalose 6-phosphate (R02737, EC 2.4.1.15). Catalysed by trehalose 6-phosphate synthase: otsA (MSHO_04400).
alpha,alpha'-Trehalose 6-phosphate => alpha,alpha-Trehalose. alpha,alpha'-Trehalose 6-phosphate + H2O <=> alpha,alpha-Trehalose + Orthophosphate (R02778, EC 3.1.3.12). Catalysed by trehalose 6-phosphate phosphatase: otsB (MSHO_29910).
D-Glucose 1-phosphate + ADP-glucose => alpha-Maltose 1-phosphate. ADP-glucose + D-Glucose 1-phosphate <=> ADP + alpha-Maltose 1-phosphate (R11530, EC 2.4.1.342). Catalysed by alpha-maltose-1-phosphate synthase: glgA (MSHO_15440).
alpha-Maltose 1-phosphate => Amylose. alpha-Maltose 1-phosphate + Amylose(n) <=> Orthophosphate + Amylose(n+2) (R09994, EC 2.4.99.16). Catalysed by starch synthase (maltosyl-transferring): glgE (MSHO_00580).
Cellobiose => D-Glucose. Cellobiose + H2O <=> 2 D-Glucose (R00306, EC 3.2.1.21). Catalysed by beta-glucosidase: bglS (MSHO_18090).
Cellulose => Cellodextrin. Cellulose + H2O <=> Cellulose + Cellodextrin (R11307, EC 3.2.1.4). Catalysed by endoglucanase: celA1 (MSHO_11730).
Cellodextrin => Cellobiose + D-Glucose. Cellodextrin + (n-2) H2O <=> (n-2) D-Glucose + Cellobiose (R02887, EC 3.2.1.21). Catalysed by beta-glucosidase: bglS.
Cellodextrin <=> Cellobiose (R11308, EC 3.2.1.4). Catalysed by endoglucanase: celA1.
Starch <=> Dextrin + Maltose (R02112, EC 3.2.1.1, 3.2.1.133). Catalysed by cyclomaltodextrinase / maltogenic alpha-amylase / neopullulanase: MSHO_41200; maltose alpha-D-glucosyltransferase / alpha-amylase: treS (MSHO_13740).
Maltose => D-Glucose. Maltose + H2O <=> 2 D-Glucose (R00028, EC 3.2.1.20). Catalysed by alpha-glucosidase: aglA (MSHO_31010).
Maltose <=> alpha,alpha-Trehalose (R01557, EC 5.4.99.16). Catalysed by maltose alpha-D-glucosyltransferase / alpha-amylase: treS.
Maltose => D-Glucose + Amylose. Amylose + n D-Glucose <=> n Maltose (R05196, EC 2.4.1.25). Catalysed by 4-alpha-glucanotransferase: malQ.
Maltose => alpha-Maltose 1-phosphate. ATP + Maltose <=> ADP + alpha-Maltose 1-phosphate (R09945, EC 2.7.1.175). Catalysed by maltokinase: mak (MSHO_13750).
Cyclomaltodextrin => Maltodextrin. Cyclomaltodextrin + H2O <=> Maltodextrin (R03122, EC 3.2.1.54). Catalysed by cyclomaltodextrinase / maltogenic alpha-amylase / neopullulanase: MSHO_41200.
Maltodextrin => Maltose. Maltodextrin + H2O <=> Maltose (R11262, EC 3.2.1.1, 3.2.1.133). Catalysed by cyclomaltodextrinase / maltogenic alpha-amylase / neopullulanase: MSHO_41200; maltose alpha-D-glucosyltransferase / alpha-amylase: treS.
Sucrose => D-Glucose + D-Fructose. Sucrose + H2O <=> D-Fructose + D-Glucose (R00801, EC 3.2.1.20). Catalysed by alpha-glucosidase: aglA.
D-Fructose => D-Fructose 6-phosphate. ATP + D-Fructose <=> ADP + D-Fructose 6-phosphate (R00760, EC 2.7.1.4). Catalysed by fructokinase: MSHO_20090.
beta-D-Glucoside => D-Glucose. beta-D-Glucoside + H2O <=> D-Glucose + ROH (R03527, EC 3.2.1.21). Catalysed by beta-glucosidase: bglS.

[Compounds on the reference map, across all species]
UDP-glucose; D-Glucose; D-Fructose 6-phosphate; Sucrose; D-Glucose 6-phosphate; D-Fructose; D-Glucose 1-phosphate; Cellobiose; Maltose; Isomaltose; Starch; Dextran; GDP-glucose; ADP-glucose; CDP-glucose; beta-D-Glucose 1-phosphate; alpha,alpha'-Trehalose 6-phosphate; Amylose; Dextrin; Cellulose; beta-D-Glucoside; 1,3-beta-D-Glucan; Cyclomaltodextrin; alpha,alpha-Trehalose; alpha-D-Glucose 1,6-bisphosphate; Levanbiose; Cellodextrin; Maltodextrin; Sucrose 6'-phosphate; Maltose 6'-phosphate; (2,1-beta-D-Fructosyl)n; 6-Phospho-beta-D-glucosyl-(1,4)-D-glucose; 3-Ketosucrose; Levan; 1-alpha-D-[(1->4)-alpha-D-Glucosyl](n-1)-alpha-D-glucopyranoside; Sucrose 6-phosphate; alpha-Maltose 1-phosphate

[Modules complete in this genome]
Glycogen biosynthesis, glucose-1P => glycogen/starch (M00854)

[Related pathways]
Glycolysis / Gluconeogenesis; Amino sugar and nucleotide sugar metabolism
